Transport, extracellular in bacterium JKG1
Subsystem of EMBL GEMs bacterium JKG1, a genome-scale metabolic model of bacterium JKG1. It holds 23 reactions and 17 genes.
The model file names no subsystems; reactions are grouped by the subsystem or pathway that their identifiers have in BiGG, VMH, KEGG or MetaCyc, so a group may be only a fragment of its pathway.

- Acetoacetate [extracellular space] + H+ [extracellular space] ⇌ Acetoacetate [cytosol] + H+ [cytosol]. Acetoacetate transport via proton symport, no gene assigned.
- Acetaldehyde [extracellular space] ⇌ Acetaldehyde [cytosol]. Acetaldehyde reversible transport, spontaneous (no gene).
- D Arabinose [extracellular space] ⇌ D Arabinose [cytosol]. D arabinose reversible transport, no gene assigned.
- Benzoate [extracellular space] ⇌ Benzoate [cytosol]. Benzoate transport (diffusion), spontaneous (no gene).
- CO2 [extracellular space] ⇌ CO2 [cytosol]. CO2 transporter via diffusion, spontaneous (no gene).
- Deoxyadenosine [extracellular space] + H+ [extracellular space] → Deoxyadenosine [cytosol] + H+ [cytosol]. Deoxyadenosine transport in via proton symport, encoded by WP_026370370.1.
- H+ [extracellular space] + D-Lactate [extracellular space] ⇌ H+ [cytosol] + D-Lactate [cytosol]. D lactate transport via proton symport, encoded by WP_081752504.1.
- ATP [cytosol] + H2O [cytosol] + Deoxyribose [extracellular space] → ADP [cytosol] + H+ [cytosol] + Phosphate [cytosol] + Deoxyribose [cytosol]. Deoxyribose transport via ABC system, no gene assigned.
- Glycolate [extracellular space] + H+ [extracellular space] ⇌ Glycolate [cytosol] + H+ [cytosol]. Glycolate transport via proton symport, reversible, encoded by WP_081752504.1.
- Guanosine [extracellular space] + H+ [extracellular space] → Guanosine [cytosol] + H+ [cytosol]. Guanosine transport in via proton symport, encoded by WP_026370370.1.
- Reduced glutathione [extracellular space] → Reduced glutathione [cytosol]. Glutathione transport, no gene assigned.
- Guanine [extracellular space] + H+ [extracellular space] → Guanine [cytosol] + H+ [cytosol]. Guanine reversible transport via proton symport, encoded by WP_081752947.1.
- H2O [extracellular space] ⇌ H2O [cytosol]. H2O transport via diffusion, spontaneous (no gene).
- Hydrogen sulfide [extracellular space] ⇌ Hydrogen sulfide [cytosol]. H2St, spontaneous (no gene).
- H+ [extracellular space] + Hypoxanthine [extracellular space] → H+ [cytosol] + Hypoxanthine [cytosol]. Hypoxanthine reversible transport via proton symport, encoded by WP_081752947.1.
- H+ [extracellular space] + Potassium [extracellular space] → H+ [cytosol] + Potassium [cytosol]. Potassium reversible transport  via proton symport, encoded by WP_029215698.1 or WP_081752495.1.
- H+ [extracellular space] + L-Lactate [extracellular space] ⇌ H+ [cytosol] + L-Lactate [cytosol]. L lactate reversible transport via proton symport, encoded by WP_081752504.1.
- Sodium [cytosol] + H+ [extracellular space] → H+ [cytosol] + Sodium [extracellular space]. Sodium proton antiporter  HNA is 11, encoded by WP_026369440.1 or WP_029214587.1 or WP_029214588.1 or WP_029214589.1 or WP_029214590.1 or WP_029214591.1 or WP_029214592.1 or WP_029214593.1 or WP_029214825.1.
- Ammonium [extracellular space] ⇌ Ammonium [cytosol]. Ammonia reversible transport, encoded by WP_025745987.1 (can also be spontaneous).
- O2 [extracellular space] ⇌ O2 [cytosol]. O2 transport  diffusion, spontaneous (no gene).
- 2 Sodium [extracellular space] + Sulfate [extracellular space] → 2 Sodium [cytosol] + Sulfate [cytosol]. SO4t4 2, encoded by WP_029214422.1.
- Spermidine [cytosol] + H+ [extracellular space] → H+ [cytosol] + Spermidine [extracellular space]. Spermidine transport out via proton antiport, encoded by WP_052344009.1.
- H+ [extracellular space] + Xanthosine [extracellular space] ⇌ H+ [cytosol] + Xanthosine [cytosol]. Xanthosine transport in via proton symport, encoded by WP_026370370.1.

Genes: WP_026370370.1, WP_081752504.1, WP_081752947.1, WP_029215698.1, WP_081752495.1, WP_026369440.1, WP_029214587.1, WP_029214588.1, WP_029214589.1, WP_029214590.1, WP_029214591.1, WP_029214592.1, WP_029214593.1, WP_029214825.1, WP_025745987.1, WP_029214422.1, WP_052344009.1